Miscellaneous transport and binding events

Organism: Rattus norvegicus
Source: Reactome R-RNO-5223345; GO: transmembrane transport (GO:0055085)

Inferred computationally, by protein orthology, from the curated human pathway; names of forms and residue numbers follow that pathway's proteins.

Parent pathway: Transport of small molecules
Sub-pathways:
- Rhesus glycoproteins mediate ammonium transport

References, PMID: 19164095, 19234479

Steps (the source gives no order):

Step 1. MRS2 transports Mg2+ from cytosol to mitochondrial matrix
Inputs: Mg2+ [cytosol]
Outputs: Mg2+ [mitochondrial matrix]
Enzyme or catalyst: MRS2 [mitochondrial inner membrane], magnesium ion transmembrane transporter activity
References, PMID: 11401429

Step 2. MAGT1 transports Mg2+ from extracellular region to cytosol
Inputs: Mg2+ [extracellular region]
Outputs: Mg2+ [cytosol]
Enzyme or catalyst: MAGT1 [plasma membrane], magnesium ion transmembrane transporter activity
References, PMID: 15804357, 19717468

Step 3. ADD1:ADD2 binds DMTN
Inputs: ADD1:ADD2 + DMTN
Outputs: ADD1:ADD2:DMTN
Compartment: cytosol
Where:
  ADD1:ADD2 = complex of ADD2, ADD1
  ADD1:ADD2:DMTN = complex of ADD1:ADD2, DMTN
References, PMID: 18347014, 7615546, 1840603, 12951058

Step 4. NIPAs transport Mg2+ from extracellular region to cytosol
Inputs: Mg2+ [extracellular region]
Outputs: Mg2+ [cytosol]
Enzyme or catalyst: NIPAs [plasma membrane], magnesium ion transmembrane transporter activity
Where:
  NIPAs = any of NIPA1, NIPA2, NIPAL1, NIPAL2, NIPAL3, NIPAL4
References, PMID: 17166836

Step 5. CTNS cotransports CySS-, H+ from lysosomal lumen to cytosol
Inputs: H+ [lysosomal lumen] + CySS- [lysosomal lumen]
Outputs: CySS- [cytosol] + H+ [cytosol]
Enzyme or catalyst: CTNS [lysosomal membrane], L-cystine transmembrane transporter activity
Where:
  CySS- = L-cystine zwitterion
References, PMID: 22649030, 10571941, 9537412, 27102039

Step 6. CSN polymer binds CaPO4
Inputs: CSN polymer + CaPO4
Outputs: CSN polymer:CaPO4
Compartment: extracellular region
Where:
  CaPO4 = calcium phosphate
  CSN polymer:CaPO4 = complex of CSN polymer, CaPO4
References, PMID: 7619062, 7749638, 4018271

Step 7. TUSC3 transports Mg2+ from extracellular region to cytosol
Inputs: Mg2+ [extracellular region]
Outputs: Mg2+ [cytosol]
Enzyme or catalyst: TUSC3(1-348) [plasma membrane], magnesium ion transmembrane transporter activity
References, PMID: 19717468

Step 8. PQLC2 transports L-Arg,L-His,L-Lys from lysosomal lumen to cytosol
Inputs: L-Arg,L-His,L-Lys [lysosomal lumen]
Outputs: L-Arg,L-His,L-Lys [cytosol]
Enzyme or catalyst: Slc66a1 [lysosomal membrane], basic amino acid transmembrane transporter activity
Where:
  L-Arg,L-His,L-Lys = any of L-Arg, L-His, L-Lys
  L-Arg = L-argininium(1+)
  L-His = L-histidine zwitterion
  L-Lys = L-lysinium(1+)
References, PMID: 23169667
Leads on, in another pathway, to: histidine => urocanate + NH4+ (in Histidine catabolism)

Step 9. VRAC heteromer transports I-, Cl- from cytosol to extracellular region
Inputs: I-, Cl- [cytosol]
Outputs: I-, Cl- [extracellular region]
Enzyme or catalyst: VRAC heteromer [plasma membrane], volume-sensitive anion channel activity
Where:
  I-, Cl- = any of Cl-, I-
  I- = iodide
  VRAC heteromer = any of LRRC8A:LRRC8B, LRRC8A:LRRC8C, LRRC8A:LRRC8D, LRRC8A:LRRC8E
  LRRC8A:LRRC8B = complex of LRRC8A, LRRC8B
  LRRC8A:LRRC8C = complex of LRRC8A, LRRC8C
  LRRC8A:LRRC8D = complex of LRRC8A, LRRC8D
  LRRC8A:LRRC8E = complex of LRRC8A, LRRC8E
References, PMID: 26824658, 24725410, 26635246, 26620797, 24790029

Step 10. AZGP1 binds PIP
Inputs: PIP + AZGP1
Outputs: AZGP1:PIP
Compartment: extracellular region
Where:
  AZGP1:PIP = complex of PIP, AZGP1
References, PMID: 19262752, 9114041, 18930737, 14984739, 1955075

Step 11. ADD1:ADD3 binds DMTN
Inputs: ADD1:ADD3 + DMTN
Outputs: ADD1:ADD3:DMTN
Compartment: cytosol
Where:
  ADD1:ADD3 = complex of ADD1, ADD3(2-706)
  ADD1:ADD3:DMTN = complex of ADD1:ADD3, DMTN
References, PMID: 18347014, 7615546, 12951058, 1840603

Step 12. ANKH transports PPi from cytosol to extracellular region
Inputs: PPi [cytosol]
Outputs: PPi [extracellular region]
Enzyme or catalyst: ANKH [plasma membrane], phosphate transmembrane transporter activity
References, PMID: 12297987, 12297989, 13130483, 11326338, 11326272

Members (sub-pathways included) (26): Add1, Add2, Add3, Ankh, Azgp1, Ctns, Dmtn, Lrrc8a, Lrrc8b, Lrrc8c, Lrrc8d, Lrrc8e, Magt1, Mrs2, Nipa1, Nipa2, Nipal1, Nipal2, Nipal3, Nipal4, Pip, Rhag, Rhbg, Rhcg, Slc66a1, Tusc3